Organism: Corvus moneduloides. Proteins placed by automatic annotation (unreviewed entries).

Other members. Genes: WDR4 (A0A8C3EDN0)

Pathway: N(7)-methylguanine-tRNA biosynthesis (trna modification) in Corvus moneduloides.
